# RNA biosynthesis > transcriptional regulation > transcription factor (ARR-B)

Organism: Davidia involucrata
Source: MapMan bin assignment (PLAZA 5.0)

Genes assigned to this bin (16):
- Dinv02064
- Dinv07718
- Dinv10052
- Dinv11016
- Dinv14777
- Dinv16150
- Dinv16474
- Dinv17809
- Dinv26354
- Dinv28489
- Dinv32420
- Dinv41406
- Dinv42736
- Dinv42892
- Dinv43209
- Dinv43365

Identifier: 15.5.23
Parent bin: RNA biosynthesis > transcriptional regulation
